EMBL GEMs Caldithrix abyssi DSM 13497 LF13: Lysine metabolism
Organism: Caldithrix abyssi DSM 13497 LF13
16 reactions and 7 genes.
The model file names no subsystems; reactions are grouped by the subsystem or pathway that their identifiers have in BiGG, VMH, KEGG or MetaCyc, so a group may be only a fragment of its pathway.

reaction | equation | compartment | EC | gene rule | PMID
Lysine oxygenase | L-Lysine + O2 -> CO2 + H+ + H2O + 5-Aminopentanamide | cytosol | 1.13.12.2 | - | -
APENTAMAH | H2O + 5-Aminopentanamide -> 5-Aminopentanoate + Ammonia | cytosol | 3.5.1.30 | WP_006927057.1 | -
5-aminopentanoate:2-oxoglutarate aminotransferase | 2-Oxoglutarate + 5-Aminopentanoate <-> L-Glutamate + 5-Oxopentanoate | cytosol | 2.6.1.48 | - | -
2 aminoadipate transaminase | L-Glutamate + 2 Oxoadipate <-> 2-Oxoglutarate + L 2 Aminoadipate | cytosol | 2.6.1.39 | - | -
D Lysine2 oxoglutarate aminotransferase | 2-Oxoglutarate + D-Lysine <-> D-Glutamate + 6-Amino-2-oxohexanoate | cytosol | - | - | -
PPD2CSPp spontaneous cyclization reaction | 6-Amino-2-oxohexanoate <-> H2O + Delta1-Piperideine-2-carboxylate | cytosol | - | - | -
L PipecolateNADP 2 oxidoreductase | H+ + NADPH + Delta1-Piperideine-2-carboxylate -> NADP+ + L-Pipecolate | cytosol | 1.5.1.21 | - | -
L Pipecolateoxygen 1 6 oxidoreductase | O2 + L-Pipecolate -> H+ + Hydrogen peroxide + 2,3,4,5-Tetrahydropyridine-2-carboxylate | cytosol | 1.5.3.7 | - | -
AAPSAS | H+ + H2O + 2,3,4,5-Tetrahydropyridine-2-carboxylate <-> L 2 Aminoadipate 6 semialdehyde | cytosol | 1.2.1.31, 1.4.1.18 | - | -
L-aminoadipate-semialdehyde dehydrogenase (NADH) | H2O + NAD+ + L 2 Aminoadipate 6 semialdehyde -> 2 H+ + NADH + L 2 Aminoadipate | cytosol | 1.2.1.31 | WP_006930130.1 | -
Glutarate-semialdehyde:NAD+ oxidoreductase | H2O + NAD+ + 5-Oxopentanoate -> 2 H+ + NADH + Glutarate | cytosol | 1.2.1.20 | WP_006929984.1 | -
Glutaryl-CoA synthetase | ATP + CoA + Glutarate -> ADP + Phosphate + Glutaryl-CoA | cytosol | 6.2.1.6 | WP_006927219.1 | -
Glutaryl-CoA dehydrogenase (citosol) | FAD + H+ + Glutaryl-CoA -> Crotonoyl-CoA + CO2 + FADH2 | cytosol | 1.3.99.7 | WP_006928486.1 | -
Lysine racemase | L-Lysine <-> D-Lysine | cytosol | 5.1.1.9 | - | -
2 Oxoadipatelipoamde 2 oxidoreductase decarboxylating and acceptor succinylating | H+ + 2 Oxoadipate + Lipoamide -> CO2 + S-Glutaryldihydrolipoamide | cytosol | 1.2.4.2 | WP_006930003.1 | -
Glutaryl CoAdihydrolipoamide S succinyltransferase | CoA + S-Glutaryldihydrolipoamide -> Dihydrolipoamide + Glutaryl-CoA | cytosol | 2.3.1.61 | WP_006930002.1 | -